Organism: Parapedobacter composti. Proteins placed by automatic annotation (unreviewed entries).

Member: gamma-glutamyltransferase (EC 2.3.2.2); glutathione gamma-glutamate hydrolase (EC 3.4.19.13). Genes: SAMN05421747_104229 (A0A1I1GJ02)
  an N-terminal (5-L-glutamyl)-[peptide] + an alpha-amino acid = 5-L-glutamyl amino acid + an N-terminal L-alpha-aminoacyl-[peptide] [RHEA:23904]
  an S-substituted glutathione + H2O = an S-substituted L-cysteinylglycine + L-glutamate [RHEA:59468]
  glutathione + H2O = L-cysteinylglycine + L-glutamate [RHEA:28807]
Member: glutathione gamma-glutamate hydrolase (EC 3.4.19.13); gamma-glutamyltransferase (EC 2.3.2.2). Genes: SAMN05421747_101405 (A0A1I1E883)
  glutathione + H2O = L-cysteinylglycine + L-glutamate [RHEA:28807]
  an S-substituted glutathione + H2O = an S-substituted L-cysteinylglycine + L-glutamate [RHEA:59468]
  an N-terminal (5-L-glutamyl)-[peptide] + an alpha-amino acid = 5-L-glutamyl amino acid + an N-terminal L-alpha-aminoacyl-[peptide] [RHEA:23904]

Pathway: glutathione metabolism (sulfur metabolism) in Parapedobacter composti.
